Cornified envelope formation - Polymorphospora rubra
KEGG pathway pry04382
Organism: Polymorphospora rubra (Prokaryotes > Bacteria > Actinomycetota > Polymorphospora)
The steps and any description are KEGG's general ones. This genome's genes are matched to them by orthology.
Class: Organismal Systems > Development and regeneration

Genes
- srfJ (Prubr_60250): glucosylceramidase [K01201; EC 3.2.1.45]
- hutH (Prubr_12200): histidine ammonia-lyase [K01745; EC 4.3.1.3]
